Photosynthesis > photophosphorylation > chlororespiration > NADH dehydrogenase-like (NDH) complex > membrane subcomplex M > component NdhA
Spirodela polyrhiza, MapMan bin assignment (MapMan store resource 545)

Identifier: 1.1.8.1.1.1
Parent bin: Photosynthesis > photophosphorylation > chlororespiration > NADH dehydrogenase-like (NDH) complex > membrane subcomplex M

Genes assigned to this bin (1):
- yp_004769684.1
